Organism: Punica granatum
Source: MapMan bin assignment (PLAZA 5.0)

Thymidine kinase (2):
PGR042G3580, PGR004G0853

Multisubstrate deoxyribonucleoside kinase (1):
PGR042G0805

Thymidylate kinase (2):
PGR083G1382, PGR083G2492

Nucleoside diphosphate kinase (4):
PGR042G2223 PGR042G0731 PGR044G2572 PGR042G0681

MapMan bin: Nucleotide metabolism > deoxynucleotides > salvage pathway
Identifier: 6.3.2
Parent bin: Nucleotide metabolism > deoxynucleotides
Child terms with annotated genes: Nucleotide metabolism > deoxynucleotides > salvage pathway > thymidine kinase (TK1) (2); Nucleotide metabolism > deoxynucleotides > salvage pathway > multisubstrate deoxyribonucleoside kinase (TK2) (1); Nucleotide metabolism > deoxynucleotides > salvage pathway > thymidylate kinase (2); Nucleotide metabolism > deoxynucleotides > salvage pathway > nucleoside diphosphate kinase (4)
